Organism: Mitsuokella multacida DSM 20544. Proteins placed by automatic annotation (unreviewed entries).

Other members. Genes: lspA (MITSMUL_05305, C9KPZ7)

Pathway: lipoprotein biosynthesis (signal peptide cleavage) (protein modification) in Mitsuokella multacida DSM 20544.
